One subsystem of ecHumanGEM_batch (ecModels, model), a genome-scale metabolic model of Homo sapiens: 123 reactions and 21 genes.

1. (arm)
   folate + NADPH => pmet_HMR_4656  (mitochondria)
   Genes: DHFR2 or DHFR

2. (No1)
   5.4466e-06 prot_Q86XF0 [cytosol] + pmet_HMR_4656 [mitochondria] => dihydrofolate [mitochondria] + NADP+ [mitochondria]
   Genes: DHFR2

3. (arm)
   dihydrofolate + H+ + NADPH => pmet_HMR_4335  (mitochondria)
   Genes: DHFR2 or DHFR

4. (No1)
   5.4466e-06 prot_Q86XF0 [cytosol] + pmet_HMR_4335 [mitochondria] => NADP+ [mitochondria] + THF [mitochondria]
   Genes: DHFR2

5. (No1)
   glycine [mitochondria] + NAD+ [mitochondria] + THF [mitochondria] + 4.8393e-07 prot_P09622 [cytosol] + 4.8393e-07 prot_P23378 [cytosol] + 4.8393e-07 prot_P23434 [cytosol] + 4.8393e-07 prot_P48728 [cytosol] => 5,10-methylene-THF [mitochondria] + CO2 [mitochondria] + H+ [mitochondria] + NADH [mitochondria] + NH3 [mitochondria]
   Genes: DLD and GCSH and AMT and GLDC

6. (reversible) (arm)
   5,10-methylene-THF + NAD+ => pmet_HMR_4440_REV  (mitochondria)
   Genes: MTHFD2 or MTHFD2L

7. (reversible) (No1)
   5.4466e-07 prot_P13995 [cytosol] + pmet_HMR_4440_REV [mitochondria] => 5,10-methenyl-THF [mitochondria] + NADH [mitochondria]
   Genes: MTHFD2

8. (arm)
   5,10-methenyl-THF + NADH => pmet_HMR_4440  (mitochondria)
   Genes: MTHFD2 or MTHFD2L

9. (No1)
   2.073e-06 prot_P13995 [cytosol] + pmet_HMR_4440 [mitochondria] => 5,10-methylene-THF [mitochondria] + NAD+ [mitochondria]
   Genes: MTHFD2

10. (reversible) (arm)
   5,10-methylene-THF + NADP+ => pmet_HMR_4444_REV  (mitochondria)
   Genes: MTHFD2 or MTHFD1 or MTHFD1L

11. (reversible) (No1)
   2.073e-06 prot_P13995 [cytosol] + pmet_HMR_4444_REV [mitochondria] => 5,10-methenyl-THF [mitochondria] + NADPH [mitochondria]
   Genes: MTHFD2

12. (arm)
   5,10-methenyl-THF + NADPH => pmet_HMR_4444  (mitochondria)
   Genes: MTHFD2 or MTHFD1 or MTHFD1L

13. (No1)
   2.073e-06 prot_P13995 [cytosol] + pmet_HMR_4444 [mitochondria] => 5,10-methylene-THF [mitochondria] + NADP+ [mitochondria]
   Genes: MTHFD2

14. (No2)
   2.073e-06 prot_P11586 [cytosol] + pmet_HMR_4444 [mitochondria] => 5,10-methylene-THF [mitochondria] + NADP+ [mitochondria]
   Genes: MTHFD1

15. (No3)
   1.7361e-05 prot_Q6UB35 [cytosol] + pmet_HMR_4444 [mitochondria] => 5,10-methylene-THF [mitochondria] + NADP+ [mitochondria]
   Genes: MTHFD1L

16. (No1)
   5,10-methenyl-THF [mitochondria] + H2O [mitochondria] + 8.4482e-09 prot_P09622 [cytosol] + 8.4482e-09 prot_P23378 [cytosol] + 8.4482e-09 prot_P23434 [cytosol] + 8.4482e-09 prot_P48728 [cytosol] => 5-formyl-THF [mitochondria] + H+ [mitochondria]
   Genes: DLD and GCSH and AMT and GLDC

17. (No1)
   5-formyl-THF [mitochondria] + ATP [mitochondria] + 1.7042e-05 prot_P49914 [cytosol] => 5,10-methenyl-THF [mitochondria] + ADP [mitochondria] + Pi [mitochondria]
   Genes: MTHFS

18. (reversible) (arm)
   5,10-methenyl-THF + H2O => pmet_HMR_4505_REV  (mitochondria)
   Genes: MTHFD2 or MTHFD1L or MTHFD2L

19. (reversible) (No1)
   5.4466e-07 prot_P13995 [cytosol] + pmet_HMR_4505_REV [mitochondria] => 10-formyl-THF [mitochondria] + H+ [mitochondria]
   Genes: MTHFD2

20. (arm)
   10-formyl-THF + H+ => pmet_HMR_4505  (mitochondria)
   Genes: MTHFD2 or MTHFD1L or MTHFD2L

21. (No1)
   5.4466e-07 prot_P13995 [cytosol] + pmet_HMR_4505 [mitochondria] => 5,10-methenyl-THF [mitochondria] + H2O [mitochondria]
   Genes: MTHFD2

22. (No2)
   1.7361e-05 prot_Q6UB35 [cytosol] + pmet_HMR_4505 [mitochondria] => 5,10-methenyl-THF [mitochondria] + H2O [mitochondria]
   Genes: MTHFD1L

23. (No3)
   5.4466e-07 prot_Q9H903 [cytosol] + pmet_HMR_4505 [mitochondria] => 5,10-methenyl-THF [mitochondria] + H2O [mitochondria]
   Genes: MTHFD2L

24. (No1)
   10-formyl-THF [mitochondria] + 4 ATP [mitochondria] + 4 glutamate [mitochondria] + 0.00023742 prot_Q05932 [cytosol] => 10-formyl-THF-glu(5) [mitochondria] + 4 ADP [mitochondria] + 4 H+ [mitochondria] + 4 Pi [mitochondria]
   Genes: FPGS

25. (No1)
   10-formyl-THF-glu(5) [mitochondria] + ATP [mitochondria] + glutamate [mitochondria] + 0.00023742 prot_Q05932 [cytosol] => 10-formyl-THF-glu(6) [mitochondria] + ADP [mitochondria] + H+ [mitochondria] + Pi [mitochondria]
   Genes: FPGS

26. (No1)
   10-formyl-THF-glu(6) [mitochondria] + ATP [mitochondria] + glutamate [mitochondria] + 0.00023742 prot_Q05932 [cytosol] => 10-formyl-THF-glu(7) [mitochondria] + ADP [mitochondria] + H+ [mitochondria] + Pi [mitochondria]
   Genes: FPGS

27. (reversible) (No2)
   1.7361e-05 prot_Q6UB35 [cytosol] + pmet_HMR_4505_REV [mitochondria] => 10-formyl-THF [mitochondria] + H+ [mitochondria]
   Genes: MTHFD1L

28. (reversible) (No3)
   5.4466e-07 prot_Q9H903 [cytosol] + pmet_HMR_4505_REV [mitochondria] => 10-formyl-THF [mitochondria] + H+ [mitochondria]
   Genes: MTHFD2L

29. (reversible) (No2)
   2.7778e-05 prot_P11586 [cytosol] + pmet_HMR_4444_REV [mitochondria] => 5,10-methenyl-THF [mitochondria] + NADPH [mitochondria]
   Genes: MTHFD1

30. (reversible) (No3)
   1.7361e-05 prot_Q6UB35 [cytosol] + pmet_HMR_4444_REV [mitochondria] => 5,10-methenyl-THF [mitochondria] + NADPH [mitochondria]
   Genes: MTHFD1L

31. (No2)
   2.073e-06 prot_Q9H903 [cytosol] + pmet_HMR_4440 [mitochondria] => 5,10-methylene-THF [mitochondria] + NAD+ [mitochondria]
   Genes: MTHFD2L

32. (reversible) (No2)
   5.4466e-07 prot_Q9H903 [cytosol] + pmet_HMR_4440_REV [mitochondria] => 5,10-methenyl-THF [mitochondria] + NADH [mitochondria]
   Genes: MTHFD2L

33. (arm)
   ATP + formate + THF => pmet_HMR_4340  (mitochondria)
   Genes: MTHFD2 or MTHFD1L or MTHFD2L

34. (No1)
   pmet_HMR_4340 [mitochondria] + 5.4466e-07 prot_P13995 [cytosol] => 10-formyl-THF [mitochondria] + ADP [mitochondria] + Pi [mitochondria]
   Genes: MTHFD2

35. (No2)
   pmet_HMR_4340 [mitochondria] + 1.7361e-05 prot_Q6UB35 [cytosol] => 10-formyl-THF [mitochondria] + ADP [mitochondria] + Pi [mitochondria]
   Genes: MTHFD1L

36. (No3)
   pmet_HMR_4340 [mitochondria] + 5.4466e-07 prot_Q9H903 [cytosol] => 10-formyl-THF [mitochondria] + ADP [mitochondria] + Pi [mitochondria]
   Genes: MTHFD2L

37. (No1)
   4 ATP [mitochondria] + 4 glutamate [mitochondria] + THF [mitochondria] + 0.00023742 prot_Q05932 [cytosol] => 4 ADP [mitochondria] + 4 H+ [mitochondria] + pentaglutamyl-folate(THF) [mitochondria] + 4 Pi [mitochondria]
   Genes: FPGS

38. (No1)
   ATP [mitochondria] + glutamate [mitochondria] + pentaglutamyl-folate(THF) [mitochondria] + 0.00023742 prot_Q05932 [cytosol] => ADP [mitochondria] + H+ [mitochondria] + hexaglutamyl-folate(THF) [mitochondria] + Pi [mitochondria]
   Genes: FPGS

39. (No1)
   ATP [mitochondria] + glutamate [mitochondria] + hexaglutamyl-folate(THF) [mitochondria] + 0.00023742 prot_Q05932 [cytosol] => ADP [mitochondria] + H+ [mitochondria] + heptaglutamyl-folate(THF) [mitochondria] + Pi [mitochondria]
   Genes: FPGS

40. (reversible) (arm)
   NADP+ + THF => pmet_HMR_4335_REV  (mitochondria)
   Genes: DHFR2 or DHFR

41. (reversible) (No1)
   5.4466e-06 prot_Q86XF0 [cytosol] + pmet_HMR_4335_REV [mitochondria] => dihydrofolate [mitochondria] + H+ [mitochondria] + NADPH [mitochondria]
   Genes: DHFR2

42. (No1)
   4 ATP [mitochondria] + dihydrofolate [mitochondria] + 4 glutamate [mitochondria] + 0.00023742 prot_Q05932 [cytosol] => 4 ADP [mitochondria] + 4 H+ [mitochondria] + pentaglutamyl-folate(DHF) [mitochondria] + 4 Pi [mitochondria]
   Genes: FPGS

43. (No1)
   ATP [mitochondria] + glutamate [mitochondria] + pentaglutamyl-folate(DHF) [mitochondria] + 0.00023742 prot_Q05932 [cytosol] => ADP [mitochondria] + H+ [mitochondria] + hexaglutamyl-folate(DHF) [mitochondria] + Pi [mitochondria]
   Genes: FPGS

44. (No1)
   ATP [mitochondria] + glutamate [mitochondria] + hexaglutamyl-folate(DHF) [mitochondria] + 0.00023742 prot_Q05932 [cytosol] => ADP [mitochondria] + H+ [mitochondria] + heptaglutamyl-folate(DHF) [mitochondria] + Pi [mitochondria]
   Genes: FPGS

45. (reversible) (No2)
   5.4466e-06 prot_P00374 [cytosol] + pmet_HMR_4335_REV [mitochondria] => dihydrofolate [mitochondria] + H+ [mitochondria] + NADPH [mitochondria]
   Genes: DHFR

46. (No2)
   5.4466e-06 prot_P00374 [cytosol] + pmet_HMR_4335 [mitochondria] => NADP+ [mitochondria] + THF [mitochondria]
   Genes: DHFR

47. (No2)
   5.4466e-06 prot_P00374 [cytosol] + pmet_HMR_4656 [mitochondria] => dihydrofolate [mitochondria] + NADP+ [mitochondria]
   Genes: DHFR

48. (No1)
   5-formyl-THF + glutamate + 1.8519e-05 prot_O95954 => H+ + THF + N-formyl-L-glutamate  (cytosol)
   Genes: FTCD

49. HMR_3972
   formaldehyde + THF => 5,10-methylene-THF + H2O  (cytosol)

50. (No1)
   5,10-methylene-THF + 2 H+ + NADPH + 1.7361e-06 prot_P42898 => 5-methyl-THF + NADP+  (cytosol)
   Genes: MTHFR

51. (No1)
   5,10-methylene-THF + 2 H+ + NADH + 1.7361e-06 prot_P42898 => 5-methyl-THF + NAD+  (cytosol)
   Genes: MTHFR

52. (reversible) (No1)
   5,10-methylene-THF + NADP+ + 2.7778e-05 prot_P11586 => 5,10-methenyl-THF + NADPH  (cytosol)
   Genes: MTHFD1

53. (No1)
   5,10-methenyl-THF + NH3 + 1.8519e-05 prot_O95954 => 5-formiminotetrahydrofolate + H+  (cytosol)
   Genes: FTCD

54. (reversible) (No1)
   5-formiminotetrahydrofolate + H+ + 1.8519e-05 prot_O95954 => 5,10-methenyl-THF + NH3  (cytosol)
   Genes: FTCD

55. (No1)
   5,10-methenyl-THF + NADPH + 2.073e-06 prot_P11586 => 5,10-methylene-THF + NADP+  (cytosol)
   Genes: MTHFD1

56. (reversible) (No1)
   5,10-methylene-THF + NAD+ + 2.073e-06 prot_P11586 => 5,10-methenyl-THF + NADH  (cytosol)
   Genes: MTHFD1

57. (No1)
   5,10-methenyl-THF + NADH + 2.073e-06 prot_P11586 => 5,10-methylene-THF + NAD+  (cytosol)
   Genes: MTHFD1

58. (reversible) (No1)
   5,10-methenyl-THF + H2O + 2.073e-06 prot_P11586 => 10-formyl-THF + H+  (cytosol)
   Genes: MTHFD1

59. (arm)
   10-formyl-THF + H2O + NADP+ => pmet_HMR_4336  (cytosol)
   Genes: ALDH1L2 or ALDH1L1

60. (No1)
   pmet_HMR_4336 + 0.00027778 prot_Q3SY69 => CO2 + H+ + NADPH + THF  (cytosol)
   Genes: ALDH1L2

61. (No1)
   ATP + formate + THF + 2.073e-06 prot_P11586 => 10-formyl-THF + ADP + Pi  (cytosol)
   Genes: MTHFD1

62. (No1)
   10-formyl-THF + H+ + 2.073e-06 prot_P11586 => 5,10-methenyl-THF + H2O  (cytosol)
   Genes: MTHFD1

63. (No1)
   10-formyl-THF + 4 ATP + 4 glutamate + 0.00023742 prot_Q05932 => 10-formyl-THF-glu(5) + 4 ADP + 4 H+ + 4 Pi  (cytosol)
   Genes: FPGS

64. (No1)
   10-formyl-THF-glu(5) + ATP + glutamate + 0.00023742 prot_Q05932 => 10-formyl-THF-glu(6) + ADP + H+ + Pi  (cytosol)
   Genes: FPGS

65. (No1)
   10-formyl-THF-glu(6) + ATP + glutamate + 0.00023742 prot_Q05932 => 10-formyl-THF-glu(7) + ADP + H+ + Pi  (cytosol)
   Genes: FPGS

66. (No1)
   4 ATP + 4 glutamate + THF + 0.00023742 prot_Q05932 => 4 ADP + 4 H+ + pentaglutamyl-folate(THF) + 4 Pi  (cytosol)
   Genes: FPGS

67. (No1)
   ATP + glutamate + pentaglutamyl-folate(THF) + 0.00023742 prot_Q05932 => ADP + H+ + hexaglutamyl-folate(THF) + Pi  (cytosol)
   Genes: FPGS

68. (No1)
   ATP + glutamate + hexaglutamyl-folate(THF) + 0.00023742 prot_Q05932 => ADP + H+ + heptaglutamyl-folate(THF) + Pi  (cytosol)
   Genes: FPGS

69. (reversible) (arm)
   NAD+ + THF => pmet_HMR_4332_REV  (cytosol)
   Genes: DHFR2 or DHFR

70. (reversible) (No1)
   5.4466e-06 prot_Q86XF0 + pmet_HMR_4332_REV => dihydrofolate + H+ + NADH  (cytosol)
   Genes: DHFR2

71. (arm)
   dihydrofolate + H+ + NADH => pmet_HMR_4332  (cytosol)
   Genes: DHFR2 or DHFR

72. (No1)
   pmet_HMR_4332 + 5.4466e-06 prot_Q86XF0 => NAD+ + THF  (cytosol)
   Genes: DHFR2

73. (reversible) (arm)
   NADP+ + THF => pmet_HMR_4333_REV  (cytosol)
   Genes: DHFR2 or DHFR

74. (reversible) (No1)
   5.4466e-06 prot_Q86XF0 + pmet_HMR_4333_REV => dihydrofolate + H+ + NADPH  (cytosol)
   Genes: DHFR2

75. (arm)
   dihydrofolate + H+ + NADPH => pmet_HMR_4333  (cytosol)
   Genes: DHFR2 or DHFR

76. (No1)
   5.4466e-06 prot_Q86XF0 + pmet_HMR_4333 => NADP+ + THF  (cytosol)
   Genes: DHFR2

77. (No2)
   5.4466e-06 prot_P00374 + pmet_HMR_4333 => NADP+ + THF  (cytosol)
   Genes: DHFR

78. (No1)
   4 ATP + dihydrofolate + 4 glutamate + 0.00023742 prot_Q05932 => 4 ADP + 4 H+ + pentaglutamyl-folate(DHF) + 4 Pi  (cytosol)
   Genes: FPGS

79. (No1)
   ATP + glutamate + pentaglutamyl-folate(DHF) + 0.00023742 prot_Q05932 => ADP + H+ + hexaglutamyl-folate(DHF) + Pi  (cytosol)
   Genes: FPGS

80. (No1)
   ATP + glutamate + hexaglutamyl-folate(DHF) + 0.00023742 prot_Q05932 => ADP + H+ + heptaglutamyl-folate(DHF) + Pi  (cytosol)
   Genes: FPGS

81. (reversible) (arm)
   dihydrofolate + NAD+ => pmet_HMR_4654_REV  (cytosol)
   Genes: DHFR2 or DHFR

82. (reversible) (No1)
   5.4466e-06 prot_Q86XF0 + pmet_HMR_4654_REV => folate + NADH  (cytosol)
   Genes: DHFR2

83. (arm)
   folate + NADH => pmet_HMR_4654  (cytosol)
   Genes: DHFR2 or DHFR

84. (No1)
   0.0002572 prot_Q86XF0 + pmet_HMR_4654 => dihydrofolate + NAD+  (cytosol)
   Genes: DHFR2

85. (reversible) (arm)
   dihydrofolate + NADP+ => pmet_HMR_4655_REV  (cytosol)
   Genes: DHFR2 or DHFR

86. (reversible) (No1)
   5.4466e-06 prot_Q86XF0 + pmet_HMR_4655_REV => folate + NADPH  (cytosol)
   Genes: DHFR2

87. (arm)
   folate + NADPH => pmet_HMR_4655  (cytosol)
   Genes: DHFR2 or DHFR

88. (No1)
   5.4466e-06 prot_Q86XF0 + pmet_HMR_4655 => dihydrofolate + NADP+  (cytosol)
   Genes: DHFR2

89. (No2)
   5.4466e-06 prot_P00374 + pmet_HMR_4655 => dihydrofolate + NADP+  (cytosol)
   Genes: DHFR

90. (reversible) (No2)
   5.4466e-06 prot_P00374 + pmet_HMR_4655_REV => folate + NADPH  (cytosol)
   Genes: DHFR

91. (No2)
   0.0002572 prot_P00374 + pmet_HMR_4654 => dihydrofolate + NAD+  (cytosol)
   Genes: DHFR

92. (reversible) (No2)
   5.4466e-06 prot_P00374 + pmet_HMR_4654_REV => folate + NADH  (cytosol)
   Genes: DHFR

93. (reversible) (No2)
   5.4466e-06 prot_P00374 + pmet_HMR_4333_REV => dihydrofolate + H+ + NADPH  (cytosol)
   Genes: DHFR

94. (No2)
   pmet_HMR_4332 + 5.4466e-06 prot_P00374 => NAD+ + THF  (cytosol)
   Genes: DHFR

95. (reversible) (No2)
   5.4466e-06 prot_P00374 + pmet_HMR_4332_REV => dihydrofolate + H+ + NADH  (cytosol)
   Genes: DHFR

96. (No2)
   pmet_HMR_4336 + 0.00027778 prot_O75891 => CO2 + H+ + NADPH + THF  (cytosol)
   Genes: ALDH1L1

97. (No1)
   GTP + H2O + 9.6787e-06 prot_Q9NZB8 => cPMP + PPi  (cytosol)
   Genes: MOCS1

98. (No1)
   cPMP + 7 H+ + 8 NADPH + 2 PAPS + 1.213e-06 prot_O96007 => 8 H2O + molybdopterin + 8 NADP+ + 2 PAP  (cytosol)
   Genes: MOCS2

99. (No1)
   ATP + H+ + molybdopterin + 3.1584e-07 prot_Q9NQX3 => adenylated molybdopterin + PPi  (cytosol)
   Genes: GPHN

100. (No1)
   10-formyl-THF-glu(7) [extracellular] + H2O [extracellular] + 8.25e-06 prot_Q92820 [cytosol] => 10-formyl-THF-glu(6) [extracellular] + glutamate [extracellular]
   Genes: GGH

101. (No1)
   10-formyl-THF-glu(6) [extracellular] + H2O [extracellular] + 8.25e-06 prot_Q92820 [cytosol] => 10-formyl-THF-glu(5) [extracellular] + glutamate [extracellular]
   Genes: GGH

102. (No1)
   10-formyl-THF-glu(5) [extracellular] + 4 H2O [extracellular] + 8.25e-06 prot_Q92820 [cytosol] => 10-formyl-THF [extracellular] + 4 glutamate [extracellular]
   Genes: GGH

103. (No1)
   10-formyl-THF-glu(7) [lysosome] + H2O [lysosome] + 8.25e-06 prot_Q92820 [cytosol] => 10-formyl-THF-glu(6) [lysosome] + glutamate [lysosome]
   Genes: GGH

104. (No1)
   10-formyl-THF-glu(6) [lysosome] + H2O [lysosome] + 8.25e-06 prot_Q92820 [cytosol] => 10-formyl-THF-glu(5) [lysosome] + glutamate [lysosome]
   Genes: GGH

105. (No1)
   10-formyl-THF-glu(5) [lysosome] + 4 H2O [lysosome] + 8.25e-06 prot_Q92820 [cytosol] => 10-formyl-THF [lysosome] + 4 glutamate [lysosome]
   Genes: GGH

106. (No1)
   H2O [extracellular] + heptaglutamyl-folate(DHF) [extracellular] + 8.25e-06 prot_Q92820 [cytosol] => glutamate [extracellular] + hexaglutamyl-folate(DHF) [extracellular]
   Genes: GGH

107. (No1)
   H2O [extracellular] + hexaglutamyl-folate(DHF) [extracellular] + 8.25e-06 prot_Q92820 [cytosol] => glutamate [extracellular] + pentaglutamyl-folate(DHF) [extracellular]
   Genes: GGH

108. (No1)
   4 H2O [extracellular] + pentaglutamyl-folate(DHF) [extracellular] + 8.25e-06 prot_Q92820 [cytosol] => dihydrofolate [extracellular] + 4 glutamate [extracellular]
   Genes: GGH

109. (No1)
   H2O [lysosome] + heptaglutamyl-folate(DHF) [lysosome] + 8.25e-06 prot_Q92820 [cytosol] => glutamate [lysosome] + hexaglutamyl-folate(DHF) [lysosome]
   Genes: GGH

110. (No1)
   H2O [lysosome] + hexaglutamyl-folate(DHF) [lysosome] + 8.25e-06 prot_Q92820 [cytosol] => glutamate [lysosome] + pentaglutamyl-folate(DHF) [lysosome]
   Genes: GGH

111. (No1)
   4 H2O [lysosome] + pentaglutamyl-folate(DHF) [lysosome] + 8.25e-06 prot_Q92820 [cytosol] => dihydrofolate [lysosome] + 4 glutamate [lysosome]
   Genes: GGH

112. (No1)
   H2O [extracellular] + heptaglutamyl-folate(THF) [extracellular] + 8.25e-06 prot_Q92820 [cytosol] => glutamate [extracellular] + hexaglutamyl-folate(THF) [extracellular]
   Genes: GGH

113. (No1)
   H2O [extracellular] + hexaglutamyl-folate(THF) [extracellular] + 8.25e-06 prot_Q92820 [cytosol] => glutamate [extracellular] + pentaglutamyl-folate(THF) [extracellular]
   Genes: GGH

114. (No1)
   4 H2O [extracellular] + pentaglutamyl-folate(THF) [extracellular] + 8.25e-06 prot_Q92820 [cytosol] => 4 glutamate [extracellular] + THF [extracellular]
   Genes: GGH

115. (No1)
   H2O [lysosome] + heptaglutamyl-folate(THF) [lysosome] + 8.25e-06 prot_Q92820 [cytosol] => glutamate [lysosome] + hexaglutamyl-folate(THF) [lysosome]
   Genes: GGH

116. (No1)
   H2O [lysosome] + hexaglutamyl-folate(THF) [lysosome] + 8.25e-06 prot_Q92820 [cytosol] => glutamate [lysosome] + pentaglutamyl-folate(THF) [lysosome]
   Genes: GGH

117. (No1)
   4 H2O [lysosome] + pentaglutamyl-folate(THF) [lysosome] + 8.25e-06 prot_Q92820 [cytosol] => 4 glutamate [lysosome] + THF [lysosome]
   Genes: GGH

118. (No1)
   5-formyl-THF + ATP + 1.7042e-05 prot_P49914 => 5,10-methenyl-THF + ADP + Pi  (cytosol)
   Genes: MTHFS

119. (arm)
   formate + NAD+ => pmet_HMR_8758  (cytosol)
   Genes: ALDH1L2 or ALDH1L1

120. (No1)
   0.00027778 prot_Q3SY69 + pmet_HMR_8758 => CO2 + NADH  (cytosol)
   Genes: ALDH1L2

121. (No2)
   0.00027778 prot_O75891 + pmet_HMR_8758 => CO2 + NADH  (cytosol)
   Genes: ALDH1L1

122. (No1)
   dihydrobiopterin + H+ + NADH + 9.9206e-07 prot_P09417 => NAD+ + tetrahydrobiopterin  (cytosol)
   Genes: QDPR

123. (reversible) (No1)
   NAD+ + tetrahydrobiopterin + 1.3889e-06 prot_P09417 => dihydrobiopterin + H+ + NADH  (cytosol)
   Genes: QDPR

Subsystem: Folate metabolism